Sterol Biosynthesis in Mesoplasma chauliocola ATCC 49578
Subsystem of EMBL GEMs Mesoplasma chauliocola ATCC 49578, a genome-scale metabolic model of Mesoplasma chauliocola ATCC 49578. It holds 3 reactions.
The model file names no subsystems; reactions are grouped by the subsystem or pathway that their identifiers have in BiGG, VMH, KEGG or MetaCyc, so a group may be only a fragment of its pathway.

reaction | equation | compartment | EC | gene rule | PMID
Mevalonate kinase  ctp | CTP + R Mevalonate => CDP + H+ + R 5 Phosphomevalonate | cytosol | 2.7.1.36 | - | -
Phosphomevalonate kinase | ATP + R 5 Phosphomevalonate => ADP + R 5 Diphosphomevalonate | cytosol | 2.7.4.2 | - | -
Diphosphomevalonate decarboxylase | ATP + R 5 Diphosphomevalonate => ADP + CO2 + Isopentenyl diphosphate + Phosphate | cytosol | 4.1.1.33 | - | -